# Secondary metabolism > terpenoids

Organism: Carpinus fangiana
Source: MapMan bin assignment (PLAZA 5.0)

Secondary metabolism > terpenoids > mevalonate pathway (15):
Cfa006258, Cfa012089, Cfa006576, Cfa027123, Cfa007056, Cfa008260, Cfa021032, Cfa014141, Cfa010322, Cfa007112, Cfa000031, Cfa005398, Cfa022308, Cfa022545, Cfa024611

Secondary metabolism > terpenoids > methylerythritol phosphate (MEP) pathway (11):
- Cfa003691
- Cfa004424
- Cfa004972
- Cfa006865
- Cfa010159
- Cfa012239
- Cfa013188
- Cfa013528
- Cfa015515
- Cfa019131
- Cfa020711

Secondary metabolism > terpenoids > isoprenyl diphosphate biosynthesis (5):
- Cfa021887
- Cfa004266
- Cfa005310
- Cfa000020
- Cfa007822

Secondary metabolism > terpenoids > terpene biosynthesis (36):
Cfa015882, Cfa014469, Cfa015157, Cfa014471, Cfa023507, Cfa020463, Cfa020464, Cfa000281, Cfa020753, Cfa000282, Cfa014455, Cfa020477, Cfa020444, Cfa021127, Cfa020443, Cfa015891, Cfa016401, Cfa015885, Cfa008046, Cfa010883, Cfa014470, Cfa021987, Cfa014457, Cfa023919, Cfa000393,
Cfa015888, Cfa015887, Cfa020467, Cfa015880, Cfa010800, Cfa008919, Cfa021237, Cfa015883, Cfa015890, Cfa014456, Cfa020465

Secondary metabolism > terpenoids > cycloartenol biosynthesis (6):
Cfa013726, Cfa006776, Cfa026728, Cfa006777, Cfa005093, Cfa021660

Secondary metabolism > terpenoids > carotenoid biosynthesis (21):
Cfa016465, Cfa016286, Cfa006458, Cfa008674, Cfa008709, Cfa006301, Cfa020070, Cfa001732, Cfa012190, Cfa009602, Cfa010772, Cfa021183, Cfa004025, Cfa009603, Cfa023560, Cfa003054, Cfa007751, Cfa012868, Cfa022496, Cfa009993, Cfa016725

Identifier: 9.1
Parent bin: Secondary metabolism
Child terms with annotated genes: Secondary metabolism > terpenoids > mevalonate pathway (15); Secondary metabolism > terpenoids > methylerythritol phosphate (MEP) pathway (11); Secondary metabolism > terpenoids > isoprenyl diphosphate biosynthesis (5); Secondary metabolism > terpenoids > terpene biosynthesis (36); Secondary metabolism > terpenoids > cycloartenol biosynthesis (6); Secondary metabolism > terpenoids > carotenoid biosynthesis (21)
